Organism: Kingdonia uniflora. Proteins placed by automatic annotation (unreviewed entries).

Sub-pathway: XMP from IMP
Step 1 of 1: IMP dehydrogenase (EC 1.1.1.205). Genes: GIB67_016038 (A0A7J7PBX6)
  IMP + NAD(+) + H2O = XMP + NADH + H(+) [RHEA:11708]

Pathway: XMP biosynthesis via de novo pathway (purine metabolism) in Kingdonia uniflora.
